Cell adhesion molecules - Nothoprocta perdicaria (Chilean tinamou)
KEGG pathway npd04514
Organism: Nothoprocta perdicaria (Chilean tinamou) (Eukaryotes > Animals > Birds > Palaeognathae)
Projected from a reference pathway through KEGG orthologs, so not all of it need apply to this organism.
Class: Environmental Information Processing > Signaling molecules and interaction

## Interactions and regulation (reference wiring, genes placed by orthology)
  CLDN2 group (CLDN2, CLDN18, CLDN5, CLDN12, CLDN25, CLDN10, CLDN20, CLDN1, CLDN11, CLDN16, CLDN23, CLDN34, CLDN19, CLDN14, 112942666 [CLDN], 112942667 [CLDN], 112942687 [CLDN], 112944886 [CLDN], 112956672 [CLDN], 112956702 [CLDN], 112956726 [CLDN], 112957431 [CLDN]) binds CLDN2 group.
  OCLN binds OCLN.
  F11R binds F11R and ITGB2.
  NECTIN3 binds 112946313 [NECTIN1].
  CD80 activates CD28, CTLA4 and 112947580 [PDL1].
  CD86 activates CD28 and CTLA4.
  ICOSLG activates ICOS, CD28 and CTLA4.
  112947580 [PDL1] activates CD80.
  112954975 [MHC1] activates CD8A/CD8B.
  F11R binds JAM2 and JAM3.
  JAM3 binds JAM2 and JAM3.
  JAM2 binds JAM2 and JAM3.
  112955758 [ESAM] binds 112955758 [ESAM].
  CDH5 binds CDH5.
  JAM3 binds ITGB2.
  CDH2 activates CDH2.
  NCAM2/NCAM1 binds NCAM2/NCAM1.
  CADM1 binds CADM1.
  NEGR1 binds NEGR1.
  NFASC binds the complex of CNTNAP1 + CNTN1.
  CNTN2 binds the complex of CNTNAP2 + CNTN2.
  112946313 [NECTIN1] activates 112946313 [NECTIN1].
  112947506 [CDH1] activates 112947506 [CDH1].
  112954978 [MHC2] group (112954978 [MHC2], 112954979 [MHC2], 112954980 [MHC2], 112954983 [MHC2], 112954984 [MHC2]) activates CD4.
  112947580 [PDL1] activates PDCD1.
  CD40 binds CD40LG.
  PECAM1 binds PECAM1.
  CD99/CD99L2 binds CD99/CD99L2.
  The complex of ITGA9 + ITGB1 activates VCAM1.
  VCAM1 binds ITGA4.
  JAM2 binds the complex of ITGB1 + ITGA4.
  The complex of ITGB1 + ITGA4 activates VCAM1.
  LRRC4C activates NTNG1.
  LRRC4 activates NTNG2.
  MPZ binds MPZ.
  112947506 [CDH1] binds 112947506 [CDH1].
  CDH2 binds CDH2.
  112947590 [PDCD1LG2] activates PDCD1.
  ALCAM binds CD6.
  CD40LG activates CD40.
  CD28 activates CD80.
  JAM3 binds ITGB2.
  SELE binds GLG1.
  NRXN1/NRXN3 activates NLGN4X group (NLGN4X, NLGN3, NLGN1, 112953976 [NLGN]).
  PTPRS binds SLITRK1 group (SLITRK1, SLITRK2, SLITRK5, SLITRK6).
  PTPRD binds SLITRK3.
  ITGB2 activates CD226.
  PECAM1 activates PECAM1.
  CNTN1 activates NRCAM.
  NCAM2/NCAM1 activates NCAM2/NCAM1.
  PTPRM binds PTPRM.
  NFASC binds the complex of CNTNAP1 + CNTN1.
  112947505 [CDH3] binds 112947505 [CDH3].
  CNTN2 binds CNTN2.
  CNTN2 binds the complex of CNTNAP2 + CNTN2.
  CDH4 activates CDH4.
  CDH15 binds CDH15.

## Genes
  CD40 (112949722): tumor necrosis factor receptor superfamily member 5 [K03160]
  CD40LG (112944544): tumor necrosis factor ligand superfamily member 5 [K03161]
  CD80 (112948382): CD80 antigen [K05412]
  CD86 (112960125): T-lymphocyte activation antigen CD86 [K05413]
  112947506: cadherin-1-like [K05689]
  PTPRM (112944047): receptor-type tyrosine-protein phosphatase mu [K05693; EC 3.1.3.48]
  PTPRF (112942382): receptor-type tyrosine-protein phosphatase F [K05695; EC 3.1.3.48]
  ITGB1 (112955443): integrin beta-1 isoform X1 [K05719]
  112946313: poliovirus receptor-related protein 1 [K06081]
  112942666: claudin-22-like [K06087]
  112942667: LOW QUALITY PROTEIN: claudin-22-like [K06087]
  112942687: claudin-8-like [K06087]
  CLDN2 (112944529): claudin-2 [K06087]
  CLDN18 (112944881): claudin-18 isoform X1 [K06087]
  112944886: claudin-19-like [K06087]
  CLDN5 (112945982): claudin-5 [K06087]
  CLDN12 (112947402): claudin-12 [K06087]
  CLDN25 (112948099): putative claudin-25 [K06087]
  CLDN10 (112948238): claudin-10 isoform X1 [K06087]
  CLDN20 (112951631): claudin-20 [K06087]
  CLDN1 (112952479): claudin-1 [K06087]
  CLDN11 (112952481): claudin-11 isoform X1 [K06087]
  CLDN16 (112952556): claudin-16 [K06087]
  CLDN23 (112953421): claudin-23 [K06087]
  CLDN34 (112953967): claudin-34 [K06087]
  112956672: LOW QUALITY PROTEIN: claudin-4-like [K06087]
  112956702: claudin-4-like [K06087]
  112956726: claudin-3-like [K06087]
  CLDN19 (112957430): claudin-19 [K06087]
  112957431: claudin-16-like [K06087]
  CLDN14 (112959070): claudin-14 [K06087]
  OCLN (112949077): occludin [K06088]
  F11R (112955225): junctional adhesion molecule 1 [K06089]
  SDC1 (112952120): syndecan-1 [K06257]
  CD2 (112948123): LOW QUALITY PROTEIN: T-cell surface antigen CD2 [K06449]
  CD4 (112960135): T-cell surface glycoprotein CD4 [K06454]
  CD6 (112952730): T-cell surface glycoprotein CD6 [K06456]
  CD8A (112943049): T-cell surface glycoprotein CD8 alpha chain [K06458]
  CD8B (112943086): T-cell surface glycoprotein CD8 beta chain [K06459]
  ITGB2 (112955842): integrin beta-2 [K06464]
  CD28 (112956165): CD28 antigen [K06470]
  PECAM1 (112953711): platelet/endothelial cell adhesion molecule [K06471]
  CD34 (112944583): CD34 antigen [K06474]
  PTPRC (112951149): receptor-type tyrosine-protein phosphatase C [K06478; EC 3.1.3.48]
  ITGA4 (112958253): integrin alpha-4 [K06483]
  ITGA6 (112950792): integrin alpha-6 isoform X1 [K06485]
  ITGAV (112942733): integrin alpha-V [K06487]
  NCAM2 (112942854): neural cell adhesion molecule [K06491]
  NCAM1 (112948724): neural cell adhesion molecule [K06491]
  SELE (112951164): selectin, endothelial cell [K06494]
  CD99 (112944019): CD99 antigen [K06520]
  CD99L2 (112947021): CD99 antigen [K06520]
  VCAM1 (112946250): vascular cell adhesion molecule 1 [K06527]
  CDH5 (112945041): cadherin 5, type 2, VE-cadherin [K06533]
  CTLA4 (112956175): cytotoxic T-lymphocyte-associated protein 4 [K06538]
  ALCAM (112949372): activated leukocyte cell adhesion molecule [K06547]
  SIGLEC1 (112955543): sialoadhesin [K06548]
  CD226 (112952051): CD226 antigen [K06567]
  ITGA8 (112947307): integrin alpha-8 [K06584]
  ITGA9 (112958476): integrin alpha-9 [K06585]
  ITGB8 (112952077): integrin beta-8 [K06591]
  NECTIN3 (112949326): poliovirus receptor-related protein 3 [K06592]
  112947590: programmed cell death 1 ligand 2 [K06708]
  ICOSLG (112944688): inducible T-cell co-stimulator ligand [K06710]
  ICOS (112956181): inducible T-cell co-stimulator [K06713]
  JAM2 (112942686): junctional adhesion molecule 2 [K06735]
  CDH2 (112949054): cadherin-2 [K06736]
  PDCD1 (112952405): programmed cell death protein 1 [K06744]
  112947580: programmed cell death 1 ligand 1 [K06745]
  CD276 (112951009): immune costimulatory protein B7-H3 [K06746]
  112954975: class I histocompatibility antigen, F10 alpha chain-like [K06751]
  112954978: HLA class II histocompatibility antigen, DM beta chain-like [K06752]
  112954979: class II histocompatibility antigen, B-L beta chain-like [K06752]
  112954980: class II histocompatibility antigen, B-L beta chain-like [K06752]
  112954983: HLA class II histocompatibility antigen, DR alpha chain-like [K06752]
  112954984: HLA class II histocompatibility antigen, DR alpha chain-like [K06752]
  NRCAM (112946953): neuronal cell adhesion molecule [K06756]
  NFASC (112959204): neurofascin [K06757]
  CNTN1 (112956783): contactin 1 [K06759]
  CNTN2 (112959207): contactin 2 [K06760]
  NEO1 (112951000): neogenin [K06766]
  MPZ (112950637): myelin protein zero [K06770]
  NEGR1 (112950005): neuronal growth regulator 1 [K06775]
  PTPRD (112958805): receptor-type tyrosine-protein phosphatase delta [K06777; EC 3.1.3.48]
  PTPRS (112943948): receptor-type tyrosine-protein phosphatase S isoform X1 [K06778; EC 3.1.3.48]
  CADM1 (112948094): cell adhesion molecule 1 [K06781]
  JAM3 (112947257): junctional adhesion molecule 3 [K06785]
  112955758: endothelial cell adhesion molecule [K06787]
  CXADR (112942844): coxsackievirus and adenovirus receptor [K06788]
  IGSF11 (112951792): immunoglobulin superfamily, member 11 [K06791]
  VCAN (112944495): versican core protein isoform X1 [K06793]
  112947505: cadherin 3, type 1, P-cadherin [K06796]
  CDH4 (112949652): cadherin 4, type 1, R-cadherin [K06797]
  CDH15 (112949941): cadherin 15, M-cadherin [K06809]
  GLG1 (112943202): Golgi apparatus protein 1 [K06816]
  NRXN1 (112954801): neurexin [K07377]
  NRXN3 (112954999): neurexin [K07377]
  NLGN4X (112948177): neuroligin [K07378]
  NLGN3 (112948672): neuroligin [K07378]
  NLGN1 (112952336): neuroligin [K07378]
  112953976: neuroligin [K07378]
  CNTNAP1 (112951823): contactin-associated protein 1 [K07379]
  CNTNAP2 (112942699): contactin-associated protein-like 2 [K07380]
  NTNG1 (112951212): netrin-G1 [K07522]
  LRRC4C (112943533): netrin-G1 ligand [K07523]
  SDC2 (112956527): syndecan-2 [K16336]
  SDC3 (112950757): syndecan-3 [K16337]
  SDC4 (112949773): syndecan-4 isoform X1 [K16338]
  LRRC4 (112953474): netrin-G2 ligand [K16351]
  NTNG2 (112956069): netrin-G2 [K16359]
  SLITRK1 (112951699): SLIT and NTRK-like protein 1 [K25832]
  SLITRK2 (112946936): SLIT and NTRK-like protein 2 [K25833]
  SLITRK3 (112952376): SLIT and NTRK-like protein 3 [K25834]
  SLITRK5 (112953175): SLIT and NTRK-like protein 5 [K25836]
  SLITRK6 (112954899): SLIT and NTRK-like protein 6 [K25837]
